Organism: Glomus cerebriforme. Proteins placed by automatic annotation (unreviewed entries).

Sub-pathway: CTP from cytidine
Step 1 of 3: uridine/cytidine kinase (EC 2.7.1.48). Genes: C1645_749082 (A0A397TQ81)
  cytidine + ATP = CMP + ADP + H(+) [RHEA:24674]
  uridine + ATP = UMP + ADP + H(+) [RHEA:16825]

Pathway: CTP biosynthesis via salvage pathway (pyrimidine metabolism) in Glomus cerebriforme.
